CoA synthesis in Brachyspira aalborgi 513A
Subsystem of AGORA2 Brachyspira aalborgi 513A, a genome-scale metabolic model of Brachyspira aalborgi 513A, version 2.01. It holds 8 reactions and 5 genes.

reaction | equation | compartment | EC | gene rule | PMID
ACPS1: acyl-carrier protein synthase | apoprotein + CoA => acyl carrier protein + H+ + adenosine 3,5-bismonophosphate(4-) | cytosol | 2.7.8.7 | - | -
DPRr: 2 dehydropantoate 2 reductase | 2-Dehydropantoate + H+ + NADPH <=> NADP+ + (R)-Pantoate | cytosol | 1.1.1.169 | Brachyspira_aalborgi_513A__.RAST.CDS.764 | -
PNTK: Pantothenate Kinase | ATP + (R)-Pantothenate => D-4-Phosphopantothenate + ADP + H+ | cytosol | 2.7.1.33 | Brachyspira_aalborgi_513A__.RAST.CDS.1805 | -
PPNCL3: Phosphopantothenate-Cysteine Ligase | D-4-Phosphopantothenate + ATP + L-cysteine => N-((R)-4-Phosphopantothenoyl)-L-cysteine + AMP + H+ + Diphosphate | cytosol | 6.3.2.-, 6.3.2.5 | Brachyspira_aalborgi_513A__.RAST.CDS.1522 | -
PPCDC: Phosphopantothenoylcysteine Decarboxylase | N-((R)-4-Phosphopantothenoyl)-L-cysteine + H+ => CO2 + Pantetheine 4-phosphate | cytosol | 4.1.1.36 | Brachyspira_aalborgi_513A__.RAST.CDS.1522 and Brachyspira_aalborgi_513A__.RAST.CDS.1522 | -
PTPAT: Phosphopantetheine Adenylyltransferase (Ec 2.7.7.3) | ATP + H+ + Pantetheine 4-phosphate => Dephospho-CoA + Diphosphate | cytosol | - | Brachyspira_aalborgi_513A__.RAST.CDS.1854 | -
DPCOAK: Dephospho Coenzyme A Kinase | ATP + Dephospho-CoA => ADP + CoA + H+ | cytosol | 2.7.1.24 | Brachyspira_aalborgi_513A__.RAST.CDS.2281 | -
r0671: (R)-4-Phosphopantothenate:L-Cysteine Ligase Ec:6.3.2.5 | D-4-Phosphopantothenate + CTP + L-cysteine => N-((R)-4-Phosphopantothenoyl)-L-cysteine + CMP + H+ + Diphosphate | cytosol | 6.3.2.5 | Brachyspira_aalborgi_513A__.RAST.CDS.1522 | -

Genes: Brachyspira_aalborgi_513A__.RAST.CDS.2281, Brachyspira_aalborgi_513A__.RAST.CDS.764, Brachyspira_aalborgi_513A__.RAST.CDS.1805, Brachyspira_aalborgi_513A__.RAST.CDS.1522, Brachyspira_aalborgi_513A__.RAST.CDS.1854